Fatty acid beta-oxidation in Rhizorhabdus dicambivorans

Class: Lipid metabolism. Proteins placed by automatic annotation (unreviewed entries).

Member: 3-hydroxyacyl-CoA dehydrogenase (EC 1.1.1.35). Genes: COO09_21855 (A0A2A4FP21), COO09_19770 (A0A2A4FP83), COO09_11245 (A0A2A4FWX6)
  a (3S)-3-hydroxyacyl-CoA + NAD(+) = a 3-oxoacyl-CoA + NADH + H(+) [RHEA:22432]
Other members. Genes: COO09_08910 (A0A2A4FVQ6)
